Quorum sensing - Muribaculum intestinale
KEGG pathway pary02024
Organism: Muribaculum intestinale (Prokaryotes > Bacteria > Bacteroidota > Muribaculum)
Genes are placed on KEGG's reference pathway by orthology. The organism may not use every step.
Class: Cellular Processes > Cellular community - prokaryotes

## Interactions and regulation (reference wiring, genes placed by orthology)
- A4V02_11410 [luxS] is linked to R-THMF (relation type not given).

## Genes
- A4V02_11410: S-ribosylhomocysteine lyase [K07173; EC 4.4.1.21]
- A4V02_01680: anthranilate synthase component I [K01657; EC 4.1.3.27]
- A4V02_01685: aminodeoxychorismate/anthranilate synthase component II [K01658; EC 4.1.3.27]
- A4V02_00125: long-chain fatty acid--CoA ligase [K01897; EC 6.2.1.3]
- A4V02_07085: long-chain fatty acid--CoA ligase [K01897; EC 6.2.1.3]
- A4V02_08535: long-chain fatty acid--CoA ligase [K01897; EC 6.2.1.3]
- A4V02_10640: riboflavin biosynthesis protein RibD [K11752; EC 3.5.4.26, 1.1.1.193]
- A4V02_01770: hypothetical protein [K18139]
- A4V02_09745: hypothetical protein [K18139]
- A4V02_00145: membrane protein insertase YidC [K03217]
- A4V02_11155: protein translocase subunit SecDF [K12257]
- A4V02_10465: preprotein translocase subunit SecE [K03073]
- A4V02_11675: preprotein translocase subunit SecG [K03075]
- A4V02_12855: preprotein translocase subunit SecY [K03076]
- A4V02_08990: preprotein translocase subunit YajC [K03210]
- A4V02_02915: preprotein translocase subunit SecA [K03070; EC 7.4.2.8]
- A4V02_03325: signal recognition particle-docking protein FtsY [K03110]
- A4V02_01460: signal recognition particle protein [K03106; EC 3.6.5.4]
